One subsystem of EMBL GEMs Jannaschia helgolandensis DSM 14858, a genome-scale metabolic model of Jannaschia helgolandensis DSM 14858: 3 reactions and 3 genes.
The model file names no subsystems; reactions are grouped by the subsystem or pathway that their identifiers have in BiGG, VMH, KEGG or MetaCyc, so a group may be only a fragment of its pathway.

1. Acetyl-CoA synthase (propionate), EC 6.2.1.17
   ATP + Coenzyme A + Propionate (n-C3:0) → AMP + Propanoyl-CoA + Diphosphate  (cytosol)
   Genes: BMY38_RS09640 [WP_092762264_1] or WP_092762681.1

2. Propionyl-CoA carboxylase, EC 6.4.1.3
   ATP + Bicarbonate + Propanoyl-CoA → ADP + H+ + (S)-Methylmalonyl-CoA + Phosphate  (cytosol)
   Genes: BMY38_RS12245 [WP_092763372_1]

3. (S)-Methylmalonate semialdehyde:NAD+ oxidoreductase (CoA-propanoylating), EC 1.2.1.27
   Coenzyme A + Nicotinamide adenine dinucleotide + (S)-Methylmalonate semialdehyde → CO2 + Nicotinamide adenine dinucleotide - reduced + Propanoyl-CoA  (cytosol)

Genes: BMY38_RS09640, WP_092762681.1, BMY38_RS12245

Subsystem: Propanoate metabolism